# DNA damage response > base excision repair (BER) > formamidopyrimidine-DNA glycosylase (FPG1)

Organism: Trifolium pratense
Source: MapMan bin assignment (PLAZA 5.0)

Genes assigned to this bin (1):
- TPR.G37262

Identifier: 14.5.1
Parent bin: DNA damage response > base excision repair (BER)
